# Ppp1r3f
Organism: Mus musculus (translated from human by orthology)
Identifier: Q9JIG4
Protein name: Protein phosphatase 1 regulatory subunit 3F

Regulation collected from pathway and interaction resources:
- Foxp3 (Forkhead box protein P3) regulates transcription of Ppp1r3f [HTRIdb; PMID 20554955]